Organism: Streptomonospora nanhaiensis. Proteins placed by automatic annotation (unreviewed entries).

Member: cytochrome-c oxidase (EC 7.1.1.9). Genes: HNR12_000360 (A0A853BFH5), HNR12_001235 (A0A853BHJ9)
  4 Fe(II)-[cytochrome c] + O2 + 8 H(+)(in) = 4 Fe(III)-[cytochrome c] + 2 H2O + 4 H(+)(out) [RHEA:11436]

Pathway: oxidative phosphorylation (energy metabolism) in Streptomonospora nanhaiensis.
